Organism: Nocardioides terrae. Proteins placed by automatic annotation (unreviewed entries).

Other members. Genes: efp (SAMN04487968_11180, A0A1I1LZP9)

Pathway: polypeptide chain elongation (protein biosynthesis) in Nocardioides terrae.
